One subsystem of 86105.3 (emmamglass/ProbioticsAndWomensHealth), a genome-scale metabolic model of Candidatus Jidaibacter acanthamoebae: 9 reactions and 5 genes.
The model file names no subsystems; reactions are grouped by the subsystem or pathway that their identifiers have in BiGG, VMH, KEGG or MetaCyc, so a group may be only a fragment of its pathway.
Identifiers like eaa:I862_06275 are KEGG genes, often of other species, which seem to stand in for this genome's matching genes.

1. ATP:pantothenate 4'-phosphotransferase, EC 2.7.1.33, 2.7.1.34
   Pantetheine + ATP <=> Phosphopantetheine + ADP + H+  (cytosol)
   Genes: eaa:I862_06275

2. Pantetheine-Phosphate Adenylyltransferase, EC 2.7.7.3
   Phosphopantetheine + ATP => Dephospho-CoA + PPi  (cytosol)
   Genes: eaa:I862_05960

3. Dephospho-CoA nucleotidohydrolase, EC 3.6.1.9
   H2O + Dephospho-CoA <=> AMP + 2 H+ + Phosphopantetheine  (cytosol)
   Genes: ntt:TAO_0925

4. Dephospho-Coa Kinase, EC 2.7.1.24
   ATP + Dephospho-CoA => ADP + CoA + H+  (cytosol)
   Genes: eaa:I862_05620

5. ATP:pantothenate 4'-phosphotransferase, EC 2.7.1.33
   N-Pantothenoylcysteine + ATP <=> (R)-4'-Phosphopantothenoyl-L-cysteine + ADP + H+  (cytosol)
   Genes: eaa:I862_06275

6. N-[(R)-4'-Phosphopantothenoyl]-L-cysteine carboxy-lyase, EC 4.1.1.36
   (R)-4'-Phosphopantothenoyl-L-cysteine + H+ => CO2 + Phosphopantetheine  (cytosol)

7. CoA:apo-[acyl-carrier-protein] pantetheinephosphotransferase, EC 2.7.8.-, 2.7.8.7
   apo-ACP + CoA <=> Adenosine 3-5-bisphosphate + ACP  (cytosol)
   Genes: eaa:I862_05505

8. ATP:pantothenate 4-phosphotransferase
   PAN [extracellular] + H2O [cytosol] + ATP [cytosol] => ADP [cytosol] + Phosphate [cytosol] + H+ [cytosol] + PAN [cytosol]

9. ATP:pantothenate 4'-phosphotransferase, EC 2.7.1.33
   PAN + ATP <=> 4-phosphopantothenate + ADP + H+  (cytosol)
   Genes: eaa:I862_06275

Genes: eaa:I862_05960, eaa:I862_06275, eaa:I862_05505, ntt:TAO_0925, eaa:I862_05620

Subsystem: Pantothenate and CoA biosynthesis